A KEGG organism pathway
Organism: Agrobacterium fabrum (Prokaryotes > Bacteria > Alphaproteobacteria > Agrobacterium)
Derived from the reference map by orthology, which does not show that the pathway is active here.

Reaction sequence 1
Step 1: Hydroxyproline <=> cis-4-Hydroxy-D-proline (R03296, EC 5.1.1.8). Catalysed by 4-hydroxyproline epimerase: Atu3953.
Step 2: cis-4-Hydroxy-D-proline => 1-Pyrroline-4-hydroxy-2-carboxylate. cis-4-Hydroxy-D-proline + Acceptor <=> 1-Pyrroline-4-hydroxy-2-carboxylate + Reduced acceptor (R11428, EC 1.5.99.-). Catalysed by D-hydroxyproline dehydrogenase: dadA (Atu4682).
Step 3: 1-Pyrroline-4-hydroxy-2-carboxylate => 2,5-Dioxopentanoate. 1-Pyrroline-4-hydroxy-2-carboxylate + H2O <=> 2,5-Dioxopentanoate + Ammonia (R02280, EC 3.5.4.22). Catalysed by 1-pyrroline-4-hydroxy-2-carboxylate deaminase: dapA (Atu4675).
Step 4: 2,5-Dioxopentanoate => 2-Oxoglutarate. 2,5-Dioxopentanoate + NADP+ + H2O <=> 2-Oxoglutarate + NADPH + H+ (R00264, EC 1.2.1.26). Catalysed by 2,5-dioxopentanoate dehydrogenase: Atu3259.

Further reactions
D-Ornithine <=> 5-Amino-2-oxopentanoic acid. D-Ornithine + 2-Oxo acid <=> 5-Amino-2-oxopentanoic acid + D-Amino acid (R02459, EC 2.6.1.21). Catalysed by D-alanine transaminase: dat (Atu2511), dat (Atu5473).
D-Arginine <=> 5-Guanidino-2-oxopentanoate. D-Arginine + 2-Oxo acid <=> 5-Guanidino-2-oxopentanoate + D-Amino acid (R02924, EC 2.6.1.21). Catalysed by D-alanine transaminase: dat.
L-Alanine <=> D-Alanine (R00401, EC 5.1.1.1). Catalysed by alanine racemase: alr (Atu1080), alr (Atu3292).
D-Alanine <=> Pyruvate. D-Alanine + 2-Oxoglutarate <=> Pyruvate + D-Glutamate (R01148, EC 2.6.1.21). Catalysed by D-alanine transaminase: dat.
D-Alanine => D-Alanyl-D-alanine. ATP + 2 D-Alanine <=> ADP + Orthophosphate + D-Alanyl-D-alanine (R01150, EC 6.3.2.4). Catalysed by D-alanine-D-alanine ligase: ddlB (Atu2089).
D-Alanine <=> Pyruvate. D-Amino acid + Pyruvate <=> 2-Oxo acid + D-Alanine (R01344, EC 2.6.1.21). Catalysed by D-alanine transaminase: dat.
L-Aspartate <=> D-Aspartate (R00491, EC 5.1.1.13). Catalysed by aspartate racemase: Atu4081.
D-Glutamine => D-Glutamate. D-Glutamine + H2O <=> D-Glutamate + Ammonia (R01579, EC 3.5.1.2). Catalysed by glutaminase: glsA (Atu1859); phosphoribosylformylglycinamidine synthase subunit PurQ / glutaminase: purQ (Atu1845).
D-Glutamate => UDP-N-acetylmuramoyl-L-alanyl-D-glutamate. ATP + UDP-N-acetylmuramoyl-L-alanine + D-Glutamate <=> ADP + Orthophosphate + UDP-N-acetylmuramoyl-L-alanyl-D-glutamate (R02783, EC 6.3.2.9). Catalysed by UDP-N-acetylmuramoylalanine--D-glutamate ligase: murD (Atu2096).
L-Glutamate <=> D-Glutamate (R00260, EC 5.1.1.3). Catalysed by glutamate racemase: murI (Atu1867).
D-Phenylalanine => Phenylpyruvate. D-Phenylalanine + H2O + Quinone <=> Phenylpyruvate + Ammonia + Hydroquinone (R01374, EC 1.4.5.1). Catalysed by D-amino-acid dehydrogenase: Atu3364, dadA (Atu3293).
D-Phenylalanine <=> Phenylpyruvate. D-Phenylalanine + 2-Oxoglutarate <=> Phenylpyruvate + D-Glutamate (R01582, EC 2.6.1.21). Catalysed by D-alanine transaminase: dat.
LL-2,6-Diaminoheptanedioate <=> meso-2,6-Diaminoheptanedioate (R02735, EC 5.1.1.7). Catalysed by diaminopimelate epimerase: dapF (Atu2695).
meso-2,6-Diaminoheptanedioate => L-Lysine. meso-2,6-Diaminoheptanedioate <=> L-Lysine + CO2 (R00451, EC 4.1.1.20). Catalysed by diaminopimelate decarboxylase: lysA (Atu3601), lysA (Atu1673).
D-Lysine => 6-Amino-2-oxohexanoate. D-Lysine + 2-Oxo acid <=> 6-Amino-2-oxohexanoate + D-Amino acid (R02851, EC 2.6.1.21). Catalysed by D-alanine transaminase: dat.

This pathway is D-Amino acid metabolism - Agrobacterium fabrum.
KEGG pathway atu00470
Class: Metabolism > Metabolism of other amino acids

Modules complete in this genome
Hydroxyproline degradation, trans-4-hydroxy-L-proline => 2-oxoglutarate (M00948)
